Aspartate biosynthesis I

Organism: Arabidopsis lyrata
Source: Plant Reactome R-ALY-1119281; GO: L-aspartate biosynthetic process (GO:0006532)

Inferred computationally, by protein orthology, from the curated rice pathway; names of forms and residue numbers follow that pathway's proteins.

Parent pathway: Amino acid biosynthesis

Steps:

Reaction 1: Aspartate aminotransferase
Reaction: L-Glu + OA -> L-Asp + 2OG
Compartment: cytosol
Catalysed by: aspartate transaminase, L-aspartate:2-oxoglutarate transaminase activity (EC 2.6.1.1)
Where:
  L-Glu = L-glutamate(1-)
  OA = oxaloacetate(2-)
  L-Asp = L-aspartate(1-)
  2OG = 2-oxoglutarate(2-)
  aspartate transaminase = any of LOC9317213, LOC9305371, LOC9307962, LOC9316505
Follows, from another pathway: Asparaginase (in Asparagine degradation I)
Leads on, in another pathway, to: Formation of L-Asn catalyzed by asparagine synthase (in Asparagine biosynthesis)

Participating genes (4): LOC9305371, LOC9307962, LOC9316505, LOC9317213